Organism: Nycticryphes semicollaris. Proteins placed by automatic annotation (unreviewed entries).

Sub-pathway: phosphatidylglycerol from CDP-diacylglycerol
Step 1 of 2: CDP-diacylglycerol--glycerol-3-phosphate 1-phosphatidyltransferase (EC 2.7.8.5). Genes: Pgs1 (NYCSEM_R13711, A0A7L1H6F3)
  a CDP-1,2-diacyl-sn-glycerol + sn-glycerol 3-phosphate = a 1,2-diacyl-sn-glycero-3-phospho-(1'-sn-glycero-3'-phosphate) + CMP + H(+) [RHEA:12593]

Pathway: phosphatidylglycerol biosynthesis (phospholipid metabolism) in Nycticryphes semicollaris.
